Triacylglycerol biosynthesis in Lentithecium fluviatile CBS 122367

Class: Glycerolipid metabolism. Proteins placed by automatic annotation (unreviewed entries).

Member: diacylglycerol O-acyltransferase (EC 2.3.1.20). Genes: K458DRAFT_368577 (A0A6G1IZN6)
  an acyl-CoA + a 1,2-diacyl-sn-glycerol = a triacyl-sn-glycerol + CoA [RHEA:10868]
